# Cytoskeleton organisation > microtubular network > microtubule dynamics > cortical microtubule organisation

Organism: Coffea canephora
Source: MapMan bin assignment (PLAZA 5.0)

Cytoskeleton organisation > microtubular network > microtubule dynamics > cortical microtubule organisation > Exocyst complex recruiting factor (VETH) (2):
Cc07_g19530 Cc10_g11930

Cytoskeleton organisation > microtubular network > microtubule dynamics > cortical microtubule organisation > regulatory protein (CORD) (5):
Cc02_g19800 Cc02_g26770 Cc04_g00970 Cc06_g09290 Cc11_g14660

Cytoskeleton organisation > microtubular network > microtubule dynamics > cortical microtubule organisation > regulatory protein (IPGA) (1):
- Cc02_g14630

Identifier: 20.1.5.4
Parent bin: Cytoskeleton organisation > microtubular network > microtubule dynamics
Child terms with annotated genes: Cytoskeleton organisation > microtubular network > microtubule dynamics > cortical microtubule organisation > Exocyst complex recruiting factor (VETH) (2); Cytoskeleton organisation > microtubular network > microtubule dynamics > cortical microtubule organisation > regulatory protein (CORD) (5); Cytoskeleton organisation > microtubular network > microtubule dynamics > cortical microtubule organisation > regulatory protein (IPGA) (1)
